A KEGG organism pathway
Organism: Costertonia aggregata (Prokaryotes > Bacteria > Bacteroidota > Costertonia)
Projected from a reference pathway through KEGG orthologs, so not all of it need apply to this organism.

[Reactions]
ADP-glucose => Amylose. ADP-glucose + Amylose <=> ADP + Amylose (R02421, EC 2.4.1.21). Catalysed by starch synthase: HYG79_12395, HYG79_09590.
Amylose <=> Starch (R02110, EC 2.4.1.18). Catalysed by 1,4-alpha-glucan branching enzyme: glgB (HYG79_14175).
D-Glucose 1-phosphate <=> D-Glucose 6-phosphate (R08639, EC 5.4.2.2). Catalysed by phosphoglucomutase: HYG79_00785.
alpha,alpha-Trehalose => D-Glucose. alpha,alpha-Trehalose + H2O <=> 2 D-Glucose (R00010, EC 3.2.1.28). Catalysed by alpha,alpha-trehalase: HYG79_00900.
beta-D-Glucose 1-phosphate <=> D-Glucose 6-phosphate (R11310, EC 5.4.2.6). Catalysed by beta-phosphoglucomutase: pgmB (HYG79_10410).
D-Glucose 6-phosphate <=> D-Fructose 6-phosphate (R00771, EC 5.3.1.9). Catalysed by glucose-6-phosphate isomerase: pgi (HYG79_09460).
UDP-glucose + D-Glucose 6-phosphate => alpha,alpha'-Trehalose 6-phosphate. UDP-glucose + alpha-D-Glucose 6-phosphate <=> UDP + alpha,alpha'-Trehalose 6-phosphate (R02737, EC 2.4.1.15). Catalysed by trehalose 6-phosphate synthase/phosphatase: HYG79_00905.
alpha,alpha'-Trehalose 6-phosphate => alpha,alpha-Trehalose. alpha,alpha'-Trehalose 6-phosphate + H2O <=> alpha,alpha-Trehalose + Orthophosphate (R02778, EC 3.1.3.12). Catalysed by trehalose 6-phosphate synthase/phosphatase: HYG79_00905.
Cellulose => Cellodextrin. Cellulose + H2O <=> Cellulose + Cellodextrin (R11307, EC 3.2.1.4). Catalysed by endoglucanase: HYG79_01630.
Cellodextrin <=> Cellobiose (R11308, EC 3.2.1.4). Catalysed by endoglucanase: HYG79_01630.
Starch <=> Dextrin + Maltose (R02112, EC 3.2.1.1). Catalysed by alpha-amylase: HYG79_00590.
Maltose => D-Glucose. Maltose + H2O <=> 2 D-Glucose (R00028, EC 3.2.1.20). Catalysed by alpha-glucosidase: HYG79_14180.
Maltose => D-Glucose + beta-D-Glucose 1-phosphate. Maltose + Orthophosphate <=> D-Glucose + beta-D-Glucose 1-phosphate (R01555, EC 2.4.1.8). Catalysed by maltose phosphorylase: HYG79_10415.
Dextrin => D-Glucose. Dextrin + H2O <=> D-Glucose + Dextrin (R01791, EC 3.2.1.10). Catalysed by oligo-1,6-glucosidase: HYG79_14100.
Maltodextrin => Maltose. Maltodextrin + H2O <=> Maltose (R11262, EC 3.2.1.1). Catalysed by alpha-amylase: HYG79_00590.
Sucrose => D-Glucose + D-Fructose. Sucrose + H2O <=> D-Fructose + D-Glucose (R00801, EC 3.2.1.10, 3.2.1.20). Catalysed by oligo-1,6-glucosidase: HYG79_14100; alpha-glucosidase: HYG79_14180.
D-Fructose => D-Fructose 6-phosphate. ATP + D-Fructose <=> ADP + D-Fructose 6-phosphate (R00760, EC 2.7.1.4). Catalysed by fructokinase: HYG79_09205.
Sucrose => D-Fructose + Amylose. Sucrose + Amylose <=> D-Fructose + Amylose (R01823, EC 2.4.1.4). Catalysed by amylosucrase: HYG79_09200.
Isomaltose => D-Glucose. Isomaltose + H2O <=> alpha-D-Glucose + D-Glucose (R01718, EC 3.2.1.10). Catalysed by oligo-1,6-glucosidase: HYG79_14100.
1,3-beta-D-Glucan => D-Glucose. 1,3-beta-D-Glucan + H2O <=> D-Glucose + 1,3-beta-D-Glucan (R00308, EC 3.2.1.58). Catalysed by glucan 1,3-beta-glucosidase: HYG79_12965.

The pathway described above: Starch and sucrose metabolism - Costertonia aggregata
KEGG pathway cagg00500
Class: Metabolism > Carbohydrate metabolism
